Organism: Solanum tuberosum
Source: MapMan bin assignment (PLAZA 5.0)

Genes assigned to this bin (1):
- LOC102588903 (pentatricopeptide repeat-containing protein At2g02980, chloroplastic)

MapMan bin: RNA processing > organelle machinery > RNA modification > C-to-U RNA editing > PPR-type RNA editing factor activities > RNA editing factor (OTP85)
Identifier: 16.11.3.3.4.50
Parent bin: RNA processing > organelle machinery > RNA modification > C-to-U RNA editing > PPR-type RNA editing factor activities
